Pyruvate metabolism - Candidatus Paraimprobicoccus trichonymphae
KEGG pathway ptrh00620
Organism: Candidatus Paraimprobicoccus trichonymphae (Prokaryotes > Bacteria > Clostridia > Paraimprobicoccus)
Projected from a reference pathway through KEGG orthologs, so not all of it need apply to this organism.
Class: Metabolism > Carbohydrate metabolism

Reactions
* Pyruvate <=> Acetyl-CoA. 2 Reduced ferredoxin + Acetyl-CoA + CO2 + 2 H+ <=> 2 Oxidized ferredoxin + Pyruvate + CoA (R01196, EC 1.2.7.1). Catalysed by pyruvate-ferredoxin/flavodoxin oxidoreductase: RsTaC01_0073.
* Pyruvate <=> Acetyl-CoA. Pyruvate + CoA + Oxidized flavodoxin <=> Acetyl-CoA + CO2 + Reduced flavodoxin (R10866, EC 1.2.8.1). Catalysed by pyruvate-ferredoxin/flavodoxin oxidoreductase: RsTaC01_0073.
* Acetyl phosphate <=> Acetate. ATP + Acetate <=> ADP + Acetyl phosphate (R00315, EC 2.7.2.1). Catalysed by acetate kinase: RsTaC01_0057.
* Acetaldehyde <=> Acetyl-CoA. Acetaldehyde + CoA + NAD+ <=> Acetyl-CoA + NADH + H+ (R00228, EC 1.2.1.10). Catalysed by acetaldehyde dehydrogenase / alcohol dehydrogenase: RsTaC01_0496.
* Ethanol <=> Acetaldehyde. Ethanol + NAD+ <=> Acetaldehyde + NADH + H+ (R00754, EC 1.1.1.1). Catalysed by acetaldehyde dehydrogenase / alcohol dehydrogenase: RsTaC01_0496.

Modules complete in this genome
* Pyruvate oxidation, pyruvate => acetyl-CoA (M00307)
